Organism: Pirellula staleyi DSM 6068. Proteins placed by automatic annotation (unreviewed entries).

Sub-pathway: XMP from IMP
Step 1 of 1: IMP dehydrogenase (EC 1.1.1.205). Genes: guaB (Psta_4277, D2R4W3)
  IMP + NAD(+) + H2O = XMP + NADH + H(+) [RHEA:11708]

Pathway: XMP biosynthesis via de novo pathway (purine metabolism) in Pirellula staleyi DSM 6068.
